Tetrahydrofolate biosynthesis in Bacillus anthracis

Class: Cofactor biosynthesis. Proteins placed by automatic annotation (unreviewed entries).

Sub-pathway: 2-amino-4-hydroxy-6-hydroxymethyl-7,8-dihydropteridine diphosphate from 7,8-dihydroneopterin triphosphate
Step 3 of 4: dihydroneopterin aldolase (EC 4.1.2.25). Genes: folB (GBAA_0072, A0A6L7HSV1)
  7,8-dihydroneopterin = 6-hydroxymethyl-7,8-dihydropterin + glycolaldehyde [RHEA:10540]
Step 4 of 4: 2-amino-4-hydroxy-6-hydroxymethyldihydropteridine diphosphokinase (EC 2.7.6.3). Genes: folK (GBAA_0073, A0A6L7HDR0)
  6-hydroxymethyl-7,8-dihydropterin + ATP = (7,8-dihydropterin-6-yl)methyl diphosphate + AMP + H(+) [RHEA:11412]

Sub-pathway: 7,8-dihydrofolate from 2-amino-4-hydroxy-6-hydroxymethyl-7,8-dihydropteridine diphosphate and 4-aminobenzoate
Step 1 of 2: dihydropteroate synthase (EC 2.5.1.15). Genes: folP (Q81VW8), folP (BA_0071, A0A384LNM4)
  (7,8-dihydropterin-6-yl)methyl diphosphate + 4-aminobenzoate = 7,8-dihydropteroate + diphosphate [RHEA:19949]

Sub-pathway: 5,6,7,8-tetrahydrofolate from 7,8-dihydrofolate
Step 1 of 1: dihydrofolate reductase (EC 1.5.1.3). Genes: dfrA (GBAA_2237, Q81R22), dfrA (BA_2237, A0AAC8N5H8)
  (6S)-5,6,7,8-tetrahydrofolate + NADP(+) = 7,8-dihydrofolate + NADPH + H(+) [RHEA:15009]

Not placed at a step:
Other members. Genes: folK (BA_0073, A0A0J1HL63), folB (BA_0072, A0A0J1KDD6), folP (GBAA_0071, A0ACM8Q429), dfrA (A0ACM8Q431)
